cutin biosynthesis

Organism: Brassica oleracea var. oleracea
Source: Boleracea_oleraceaCyc enzyme list, placed on PMN pathways by enzyme name (computationally predicted pathway/genome database)

Identifier: PWY-321
Synonyms: cutin monomer biosynthesis
Pathway class: Epidermal Structures; Fatty Acid and Lipid Biosynthesis
Evidence in the reference record: experimental
References: PMID 18440267, 11493698, 17868380, 16404574

Summary (from the reference record of this pathway):
Above-ground epidermal surfaces of vascular plants are covered by a lipophilic layer known as the cuticle. The cuticle functions as a barrier to control the movement of gas, water and solute, as well as plant pathogens. Plant cuticles are composed of cutin and cuticular wax. Cutin is a polymer comprised of cutin monomers that are attached to each other by an ester linkage. Cutin monomers include C16 and C18 fatty acids and their derivatives, and glycerol. Among the fatty acid derivatives, ω-hydroxy-, polyhydroxy-, and epoxy-fatty acids are typical cutin monomers. α,ω-dicarboxylic acids are signatures of suberin (see suberin monomers biosynthesis), and are generally found in trace level in cutin. However, they count for more than 50% of cutin monomers in Arabidopsis. Among the enzymes characterized for the pathway, the Arabidopsis CYP86A8 and CYP94C1 both catalyze ω:-hydroxylation of fatty acids. However they displayed distinct substrate specificities. While, CYP86A8 was capable hydroxylate palmitate and stearate, but not expoxy fatty acids[PMID 11493698], CYP94C1 more effectively metabolized the latter[PMID 17868380]. A CYP P450 activity detected in soybean also had preference towards fatty acid epoxides.

Steps:
1. oleoyl-CoA + H2O => H+ + oleate + coenzyme A (EC 3.1.2.2; RXN-9666)
   no enzyme is linked to this step in the database
2. oleate + dioxygen + a reduced [NADPH-hemoprotein reductase] => 18-hydroxyoleate + an oxidized [NADPH-hemoprotein reductase] + H2O (EC 1.14.14.80; RXN-16400)
   enzyme: oleate 18-hydroxylase, encoded by Bo4g024770
3. 18-hydroxyoleate + NADP+ => 18-oxo-oleate + NADPH + H+ (EC 1.1.1; RXN-16416)
   enzyme: 18-hydroxyoleate dehydrogenase, encoded by Bo9g104700, Bo3g023540, Bo9g104730, Bo8g090460, Bo8g064870, Bo6g088140, Bo09310s010, Bo8g064890, Bo9g104720, Bo9g104710, Bo2g048190, Bo3g023550, Bo5g016760, Bo3g023530, Bo04689s010, Bo8g090470, Bo2g079160, Bo2g048180
4. 18-oxo-oleate + NADP+ + H2O => α,ω-9Z-octadecenedioate + NADPH + 2 H+ (EC 1.2.1; RXN-16417)
   no enzyme is linked to this step in the database
5. a hydroperoxy-fatty-acyl-[lipid] + oleate => 9,10-epoxystearate + a hydroxy-fatty-acyl-[lipid] (EC 1.11.2.3; RXN-9804)
   no enzyme is linked to this step in the database
   follows step 1
6. 9,10-epoxystearate + dioxygen + a reduced [NADPH-hemoprotein reductase] => 9,10-epoxy-18-hydroxystearate + H2O + an oxidized [NADPH-hemoprotein reductase] (EC 1.14.14.80; RXN-9805)
   no enzyme is linked to this step in the database
7. a hydroperoxy-fatty-acyl-[lipid] + 18-hydroxyoleate => 9,10-epoxy-18-hydroxystearate + a hydroxy-fatty-acyl-[lipid] (EC 1.11.2.3; RXN-1064)
   no enzyme is linked to this step in the database
   follows step 2
8. 9,10-epoxy-18-hydroxystearate + H2O => 9,10,18-trihydroxystearate (EC 3.3.2; RXN-1065)
   no enzyme is linked to this step in the database
   follows step 6
9. 9,10-epoxystearate + H2O => (9R,10S)-dihydroxystearate (EC 3.3.2; RXN-9806)
   no enzyme is linked to this step in the database
   follows step 5
10. (9R,10S)-dihydroxystearate + dioxygen + a reduced [NADPH-hemoprotein reductase] => 9,10,18-trihydroxystearate + H2O + an oxidized [NADPH-hemoprotein reductase] (EC 1.14.14.80; RXN-9807)
   no enzyme is linked to this step in the database
11. palmitoyl-CoA + H2O => H+ + palmitate + coenzyme A (EC 3.1.2.2; PALMITOYL-COA-HYDROLASE-RXN)
   enzyme: palmitoyl-CoA thioesterase, encoded by Bo2g110650, Bo9g009360, Bo3g044530, Bo2g097660, Bo8g082060, Bo3g054710, Bo5g001090
12. palmitate + dioxygen + a reduced [NADPH-hemoprotein reductase] => 16-hydroxypalmitate + an oxidized [NADPH-hemoprotein reductase] + H2O (EC 1.14.14.80; RXN-16398)
   no enzyme is linked to this step in the database
13. 16-hydroxypalmitate + NADP+ => H+ + 16-oxo-palmitate + NADPH (EC 1.1.1; RXN-9802)
   enzyme: 16-hydroxypalmitate dehydrogenase, encoded by Bo9g104700, Bo3g023540, Bo9g104730, Bo8g090460, Bo8g064870, Bo6g088140, Bo09310s010, Bo8g064890, Bo9g104720, Bo9g104710, Bo2g048190, Bo3g023550, Bo5g016760, Bo3g023530, Bo04689s010, Bo8g090470, Bo2g079160, Bo2g048180
14. 16-oxo-palmitate + NADP+ + H2O => 2 H+ + hexadecanedioate + NADPH (EC 1.2.1; RXN-9803)
   no enzyme is linked to this step in the database
15. 16-hydroxypalmitate + coenzyme A + ATP => 16-hydroxypalmitoyl-CoA + diphosphate + AMP (EC 6.2.1.3; RXN-16389)
   no enzyme is linked to this step in the database
   follows step 12
16. 16-hydroxypalmitoyl-CoA + NADPH + dioxygen + H+ => 10,16-dihydroxypalmitoyl-CoA + NADP+ + H2O (EC 1.14.13; RXN-1062)
   no enzyme is linked to this step in the database

Genes (26): Bo4g024770, Bo9g104700, Bo3g023540, Bo9g104730, Bo8g090460, Bo8g064870, Bo6g088140, Bo09310s010, Bo8g064890, Bo9g104720, Bo9g104710, Bo2g048190, Bo3g023550, Bo5g016760, Bo3g023530, Bo04689s010, Bo8g090470, Bo2g079160, Bo2g048180, Bo2g110650, Bo9g009360, Bo3g044530, Bo2g097660, Bo8g082060, Bo3g054710, Bo5g001090
